One subsystem of EMBL GEMs Oceanobacillus iheyensis HTE831, a genome-scale metabolic model of Oceanobacillus iheyensis HTE831: 10 reactions and 7 genes.
The model file names no subsystems; reactions are grouped by the subsystem or pathway that their identifiers have in BiGG, VMH, KEGG or MetaCyc, so a group may be only a fragment of its pathway.

reaction | equation | compartment | EC | gene rule | PMID
Murein D,D-carboxypeptidase (murein5p3p) (periplasm) | H2O + Two linked disacharide pentapeptide and tripeptide murein units (uncrosslinked, middle of chain) -> D-Alanine + Two linked disacharide tetrapeptide and tripeptide murein units (uncrosslinked, middle of chain) | periplasm | 3.4.16.4 | WP_011064413.1 or WP_011065768.1 or WP_011067542.1 or WP_041544165.1 | -
Murein polymerizing transglycosylase | 2 Undecaprenyl-diphospho-N-acetylmuramoyl-(N-acetylglucosamine)-L-ala-D-glu-meso-2,6-diaminopimeloyl-D-ala-D-ala [cytosol] -> 2 H+ [cytosol] + 2 Undecaprenyl diphosphate [cytosol] + Two linked disacharide pentapeptide murein units (uncrosslinked, middle of chain) [periplasm] | several | - | WP_011065866.1 or WP_011067413.1 | -
Murein crosslinking transpeptidase 1A:(A2pm->D-ala) (periplasm) | Two linked disacharide pentapeptide murein units (uncrosslinked, middle of chain) -> D-Alanine + Two disacharide linked murein units, pentapeptide crosslinked tetrapeptide (A2pm->D-ala) (middle of chain) | periplasm | - | WP_011066924.1 | -
Murein D,D-carboxypeptidase (murein5px4p) (periplasm) | H2O + Two disacharide linked murein units, pentapeptide crosslinked tetrapeptide (A2pm->D-ala) (middle of chain) -> D-Alanine + Two disacharide linked murein units, tetrapeptide corsslinked tetrapeptide (A2pm->D-ala) (middle of chain) | periplasm | 3.4.16.4 | WP_011064413.1 or WP_011065768.1 or WP_011067542.1 or WP_041544165.1 | -
Murein crosslinking transpeptidase 1B:(A2pm->A2pm) (periplasm) | Two linked disacharide pentapeptide murein units (uncrosslinked, middle of chain) -> D-Alanyl-D-alanine + Two disacharide linked murein units, pentapeptide corsslinked tripeptide (A2pm->A2pm) (middle of chain) | periplasm | - | WP_011066924.1 | -
Murein D,D-carboxypeptidase (murein5p5p) (periplasm) | H2O + Two linked disacharide pentapeptide murein units (uncrosslinked, middle of chain) -> D-Alanine + Two linked disacharide pentapeptide and tetrapeptide murein units (uncrosslinked, middle of chain) | periplasm | 3.4.16.4 | WP_011064413.1 or WP_011065768.1 or WP_011067542.1 or WP_041544165.1 | -
Murein D,D-carboxypeptidase (murein5p4p) (periplasm) | H2O + Two linked disacharide pentapeptide and tetrapeptide murein units (uncrosslinked, middle of chain) -> D-Alanine + Two linked disacharide tetrapeptide murein units (uncrosslinked, middle of chain) | periplasm | 3.4.16.4 | WP_011064413.1 or WP_011065768.1 or WP_011067542.1 or WP_041544165.1 | -
Murein polymerizing transglycosylase 2 (three linked units) | Undecaprenyl-diphospho-N-acetylmuramoyl-(N-acetylglucosamine)-L-ala-D-glu-meso-2,6-diaminopimeloyl-D-ala-D-ala [cytosol] + Two linked disacharide pentapeptide murein units (uncrosslinked, middle of chain) [periplasm] -> H+ [cytosol] + Undecaprenyl diphosphate [cytosol] + Three linked disacharide pentapeptide murein units (uncrosslinked, middle of chain) [periplasm] | several | - | - | -
Murein crosslinking transpeptidase 1A:(A2pm->D-ala) (periplasm) | Three linked disacharide pentapeptide murein units (uncrosslinked, middle of chain) -> 2 D-Alanine + Three disacharide linked murein units (pentapeptide crosslinked tetrapeptide (A2pm->D-ala) tetrapeptide corsslinked tetrapeptide (A2pm->D-ala)) (middle of chain) | periplasm | - | WP_011066924.1 | -
Murein D,D-carboxypeptidase (murein5px4px4p) (periplasm) | H2O + Three disacharide linked murein units (pentapeptide crosslinked tetrapeptide (A2pm->D-ala) tetrapeptide corsslinked tetrapeptide (A2pm->D-ala)) (middle of chain) -> D-Alanine + Three disacharide linked murein units (tetrapeptide crosslinked tetrapeptide (A2pm->D-ala) & tetrapeptide corsslinked tetrapeptide (A2pm->D-ala)) (middle of chain) | periplasm | 3.4.16.4 | WP_011064413.1 or WP_011065768.1 or WP_011067542.1 or WP_041544165.1 | -

Subsystem: Murein Biosynthesis